# Protein modification > phosphorylation > protein serine/threonine phosphatase superfamily

Organism: Aegilops tauschii
Source: MapMan bin assignment (PLAZA 5.0)

Protein modification > phosphorylation > protein serine/threonine phosphatase superfamily > PPP Fe-Zn-dependent phosphatase families (37):
AET4Gv20538300, AET3Gv20497400, AET6Gv20963200, AET1Gv20291800, AET7Gv20551800, AET4Gv20175200, AET1Gv20217900, AET6Gv20460100, AET3Gv20530100, AET5Gv20874700, AET5Gv21054500, AET1Gv20399000, AET3Gv20299200, AET5Gv21213900, AET7Gv20779700, AET6Gv20431900, AET5Gv20437800, AET5Gv20422500, AET1Gv20241700, AET5Gv21178500, AET5Gv20633900, AET3Gv20443200, AET4Gv20688700, AET7Gv20611200, AET7Gv20902400,
AET6Gv20978100, AET1Gv20899400, AET7Gv20890900, AET7Gv20319100, AET6Gv20484000, AET1Gv20264100, AET2Gv20771200, AET3Gv20267500, AET1Gv20920100, AET1Gv20250300, AET6Gv20395600, AET5Gv20098600

Protein modification > phosphorylation > protein serine/threonine phosphatase superfamily > PPM/PP2C Mn/Mg-dependent phosphatase families (60):
AET0Gv20006600 AET1Gv20071500 AET1Gv20195000 AET1Gv20524200 AET1Gv20564800 AET1Gv20978800 AET1Gv21013800 AET2Gv20162500 AET2Gv20183200 AET2Gv20264900 AET2Gv20423300 AET2Gv20474600 AET2Gv20485500 AET2Gv20617500 AET2Gv20659200 AET2Gv20718800 AET2Gv20722900 AET2Gv20946900 AET2Gv21006500 AET2Gv21099200 AET3Gv20518600 AET3Gv20547700 AET3Gv20580800 AET3Gv20606900 AET3Gv21217900
AET3Gv21257700 AET4Gv20375300 AET4Gv20376700 AET4Gv20490600 AET4Gv20504600 AET4Gv20519600 AET4Gv20536900 AET4Gv20632800 AET4Gv20785000 AET4Gv20862100 AET5Gv20209000 AET5Gv20216700 AET5Gv20457000 AET5Gv20571000 AET5Gv20836800 AET5Gv20922800 AET5Gv21107700 AET5Gv21109300 AET6Gv20310400 AET6Gv20379200 AET6Gv20484200 AET6Gv20495800 AET6Gv20506600 AET6Gv20529500 AET6Gv20674600
AET6Gv20877000 AET6Gv20898000 AET7Gv20364100 AET7Gv20594000 AET7Gv20824400 AET7Gv20873400 AET7Gv20964800 AET7Gv21030600 AET7Gv21235700 AET7Gv21298100

Identifier: 18.4.25
Parent bin: Protein modification > phosphorylation
Child terms with annotated genes: Protein modification > phosphorylation > protein serine/threonine phosphatase superfamily > PPP Fe-Zn-dependent phosphatase families (37); Protein modification > phosphorylation > protein serine/threonine phosphatase superfamily > PPM/PP2C Mn/Mg-dependent phosphatase families (60)
